Glycerol degradation via glycerol kinase pathway in Oceanobacillus picturae

Class: Polyol metabolism. Proteins placed by automatic annotation (unreviewed entries).

Sub-pathway: sn-glycerol 3-phosphate from glycerol
Step 1 of 1: glycerol kinase (EC 2.7.1.30). Genes: glpK_1 (BN988_01732, W9AJZ7), glpK_2 (BN988_01917, W9BA95)
  glycerol + ATP = sn-glycerol 3-phosphate + ADP + H(+) [RHEA:21644]

Sub-pathway: glycerone phosphate from sn-glycerol 3-phosphate (anaerobic route)
Step 1 of 1: glycerol-3-phosphate dehydrogenase (EC 1.1.5.3). Genes: glpD_1 (BN988_01731, W9AKP3), glpD_2 (BN988_02052, W9ALI6)
  a quinone + sn-glycerol 3-phosphate = dihydroxyacetone phosphate + a quinol [RHEA:18977]
